Carbohydrate-active enzymes of one genome, by CAZy family (locus or protein name [GenBank protein]).
Glycoside Hydrolases (GH) in 7 proteins; GlycosylTransferases (GT) in 27 proteins; Carbohydrate Esterases (CE) in 5 proteins; Carbohydrate-Binding Modules (CBM) in 3 proteins

GH23
  LDJ99_03120 [WYA38675.1]
GH73
  LDJ99_09475 [WYA37854.1]
GH77
  LDJ99_05225 (MalQ) [WYA39080.1]
GH191
  LDJ99_03455 [WYA38739.1]
  LDJ99_07805 [WYA37543.1]
GT2
  LDJ99_06435 [WYA37278.1]
  LDJ99_03635 [WYA38774.1]
  LDJ99_09220 [WYA37805.1]
  LDJ99_07255 [WYA37436.1]
GT4
  LDJ99_07265 [WYA37438.1]
  LDJ99_07820 (PelF) [WYA37546.1]
  LDJ99_00930 [WYA38277.1]
GT4+CE4
  LDJ99_07770 [WYA37536.1]
GT5
  LDJ99_05200 [WYA39076.1]
GT9
  LDJ99_03655 [WYA38778.1]
  LDJ99_03640 [WYA38775.1]
  LDJ99_07275 [WYA37440.1]
  LDJ99_03645 [WYA38776.1]
  LDJ99_05900 [WYA37177.1]
GT19
  LDJ99_03915 (LpxB) [WYA38828.1]
GT28
  LDJ99_02045 (MurG) [WYA38483.1]
GT30
  LDJ99_01315 (TrmB) [WYA38353.1]
GT32
  LDJ99_07245 [WYA37434.1]
GT35
  LDJ99_05220 [WYA39133.1]
GT51
  LDJ99_03830 (PbpC) [WYA38811.1]
  LDJ99_03565 [WYA38760.1]
GT104
  LDJ99_04570 (EarP) [WYA38955.1]
GT119
  LDJ99_06085 (RodA) [WYA37210.1]
  LDJ99_10400 [WYA38020.1]
GT121
  LDJ99_07230 [WYA37431.1]
GTnc
  LDJ99_00945 [WYA38280.1]
  LDJ99_00970 [WYA38285.1]
CE4
  LDJ99_07250 [WYA37435.1]
  LDJ99_07260 [WYA37437.1]
CE9
  LDJ99_06655 (NagA) [WYA37321.1]
CE11
  LDJ99_03895 (LpxC) [WYA38824.1]
CBM48+GH13
  LDJ99_04950 [WYA39026.1]
  LDJ99_05215 (GlgB) [WYA39079.1]
CBM50+CBM50
  LDJ99_03350 [WYA38718.1]

The entry described above is Fusobacterium nucleatum KCOM1801.